# Carbohydrate metabolism > starch metabolism

Organism: Panicum hallii
Source: MapMan bin assignment (PLAZA 5.0)

Carbohydrate metabolism > starch metabolism > granule initiation (4):
Pahal.1G064800, Pahal.3G139400, Pahal.5G497800, Pahal.9G132200

Carbohydrate metabolism > starch metabolism > biosynthesis (25):
- Pahal.3G201700
- Pahal.4G007700
- Pahal.4G265400
- Pahal.2G106200
- Pahal.7G297600
- Pahal.6G152400
- Pahal.2G216100
- Pahal.1G439200
- Pahal.4G317966
- Pahal.3G291600
- Pahal.6G266000
- Pahal.3G166300
- Pahal.7G138000
- Pahal.1G028700
- Pahal.5G233800
- Pahal.1G252500
- Pahal.5G266200
- Pahal.9G241000
- Pahal.1G381200
- Pahal.6G059500
- Pahal.4G338500
- Pahal.4G193400
- Pahal.9G098700
- Pahal.2G294900
- Pahal.2G080400

Carbohydrate metabolism > starch metabolism > degradation (35):
Pahal.1G409600, Pahal.1G409700, Pahal.2G133100, Pahal.2G170800, Pahal.2G289400, Pahal.2G289500, Pahal.2G289600, Pahal.2G297600, Pahal.2G399600, Pahal.2G399700, Pahal.2G455100, Pahal.2G478900, Pahal.3G017600, Pahal.3G407500, Pahal.4G016400, Pahal.4G058700, Pahal.4G171300, Pahal.5G088000, Pahal.5G182700, Pahal.5G361600, Pahal.5G463100, Pahal.6G178200, Pahal.6G235200, Pahal.6G235400, Pahal.7G027000,
Pahal.7G135000, Pahal.7G279300, Pahal.7G341800, Pahal.8G019800, Pahal.9G081100, Pahal.9G202800, Pahal.9G380300, Pahal.9G610100, Pahal.9G615800, Pahal.9G638200

Identifier: 3.2
Parent bin: Carbohydrate metabolism
Child terms with annotated genes: Carbohydrate metabolism > starch metabolism > granule initiation (4); Carbohydrate metabolism > starch metabolism > biosynthesis (25); Carbohydrate metabolism > starch metabolism > degradation (35)
